Purine and Pyrimidine Biosynthesis in Pontibacillus halophilus JSM 076056 DSM 19796
Subsystem of EMBL GEMs Pontibacillus halophilus JSM 076056 DSM 19796, a genome-scale metabolic model of Pontibacillus halophilus JSM 076056 DSM 19796. It holds 20 reactions and 23 genes.
The model file names no subsystems; reactions are grouped by the subsystem or pathway that their identifiers have in BiGG, VMH, KEGG or MetaCyc, so a group may be only a fragment of its pathway.

1. Phosphoribosylaminoimidazole carboxylase, EC 6.3.4.18
   5-amino-1-(5-phospho-D-ribosyl)imidazole + ATP + Bicarbonate → 5-phosphoribosyl-5-carboxyaminoimidazole + ADP + H+ + Phosphate  (cytosol)
   Genes: WP_051240073.1

2. Phosphoribosylaminoimidazole carboxylase (mutase rxn), EC 5.4.99.18
   5-amino-1-(5-phospho-D-ribosyl)imidazole-4-carboxylate ⇌ 5-phosphoribosyl-5-carboxyaminoimidazole  (cytosol)
   Genes: WP_026801590.1

3. Aspartate carbamoyltransferase, EC 2.1.3.2
   L-Aspartate + Carbamoyl phosphate → N-Carbamoyl-L-aspartate + H+ + Phosphate  (cytosol)
   Genes: WP_036769308.1

4. Dihydroorotase, EC 3.5.2.3
   (S)-Dihydroorotate + H2O ⇌ N-Carbamoyl-L-aspartate + H+  (cytosol)
   Genes: WP_026798849.1 or WP_026799705.1

5. CTP synthase (glutamine), EC 6.3.4.2
   ATP + L-Glutamine + H2O + UTP → ADP + CTP + L-Glutamate + 2 H+ + Phosphate  (cytosol)
   Genes: WP_026799036.1 or WP_026799258.1

6. Dihydoorotic acid dehydrogenase  irreversible, EC 1.3.99.11
   (S)-Dihydroorotate + O2 → Hydrogen peroxide + Orotate  (cytosol)
   Genes: WP_026799708.1 and WP_026799709.1

7. Orotate phosphoribosyltransferase, EC 2.4.2.10
   Orotidine 5'-phosphate + Diphosphate ⇌ Orotate + 5-Phospho-alpha-D-ribose 1-diphosphate  (cytosol)
   Genes: WP_026799711.1

8. Glutamine phosphoribosyldiphosphate amidotransferase, EC 2.4.2.14
   L-Glutamine + H2O + 5-Phospho-alpha-D-ribose 1-diphosphate → L-Glutamate + Diphosphate + 5-Phospho-beta-D-ribosylamine  (cytosol)
   Genes: WP_026801584.1

9. Phosphoribosylglycinamide synthase, EC 6.3.4.13
   ATP + Glycine + 5-Phospho-beta-D-ribosylamine ⇌ ADP + N1-(5-Phospho-D-ribosyl)glycinamide + H+ + Phosphate  (cytosol)
   Genes: WP_026801580.1

10. Phosphoribosylglycinamide formyltransferase, EC 2.1.2.2
   10-Formyltetrahydrofolate + N1-(5-Phospho-D-ribosyl)glycinamide ⇌ N2-Formyl-N1-(5-phospho-D-ribosyl)glycinamide + H+ + 5,6,7,8-Tetrahydrofolate  (cytosol)
   Genes: WP_026801582.1

11. Phosphoribosylaminoimidazolecarboxamide formyltransferase, EC 2.1.2.3
   10-Formyltetrahydrofolate + 5-Amino-1-(5-Phospho-D-ribosyl)imidazole-4-carboxamide ⇌ 5-Formamido-1-(5-phospho-D-ribosyl)imidazole-4-carboxamide + 5,6,7,8-Tetrahydrofolate  (cytosol)
   Genes: WP_026801581.1

12. Orotidine-5'-phosphate decarboxylase, EC 4.1.1.23
   H+ + Orotidine 5'-phosphate → CO2 + UMP  (cytosol)
   Genes: WP_036769304.1

13. Phosphoribosylaminoimidazolesuccinocarboxamide synthase, EC 6.3.2.6
   5-amino-1-(5-phospho-D-ribosyl)imidazole-4-carboxylate + L-Aspartate + ATP → (S)-2-[5-Amino-1-(5-phospho-D-ribosyl)imidazole-4-carboxamido]succinate + ADP + H+ + Phosphate  (cytosol)
   Genes: WP_026801588.1

14. Adenylosuccinate lyase, EC 4.3.2.2
   (S)-2-[5-Amino-1-(5-phospho-D-ribosyl)imidazole-4-carboxamido]succinate ⇌ 5-Amino-1-(5-Phospho-D-ribosyl)imidazole-4-carboxamide + Fumarate  (cytosol)
   Genes: WP_026801589.1

15. Adenylsuccinate lyase, EC 4.3.2.2
   N6-(1,2-Dicarboxyethyl)-AMP ⇌ AMP + Fumarate  (cytosol)
   Genes: WP_026801589.1

16. Adenylosuccinate synthase, EC 6.3.4.4
   L-Aspartate + GTP + IMP → N6-(1,2-Dicarboxyethyl)-AMP + GDP + 2 H+ + Phosphate  (cytosol)
   Genes: WP_026799212.1

17. Guanylate kinase  GMPdATP, EC 2.7.4.8
   DATP + GMP ⇌ DADP + GDP  (cytosol)
   Genes: WP_026799720.1

18. GMP reductase, EC 1.7.1.7
   GMP + 2 H+ + Nicotinamide adenine dinucleotide phosphate - reduced → IMP + Nicotinamide adenine dinucleotide phosphate + Ammonium  (cytosol)
   Genes: WP_026800995.1

19. IMP dehydrogenase, EC 1.1.1.205
   H2O + IMP + Nicotinamide adenine dinucleotide → H+ + Nicotinamide adenine dinucleotide - reduced + Xanthosine 5'-phosphate  (cytosol)
   Genes: WP_026799244.1 or WP_026799651.1

20. GMP synthase, EC 6.3.5.2
   ATP + L-Glutamine + H2O + Xanthosine 5'-phosphate → AMP + L-Glutamate + GMP + 2 H+ + Diphosphate  (cytosol)
   Genes: WP_051240103.1